Organism: Hordeum vulgare
Source: MapMan bin assignment (PLAZA 5.0)

Genes assigned to this bin (2):
- Horvu_MOREX_1H01G311900
- Horvu_MOREX_4H01G428800

MapMan bin: Photosynthesis > photophosphorylation > photosystem II > assembly > assembly factor (PAM68)
Identifier: 1.1.1.3.14
Parent bin: Photosynthesis > photophosphorylation > photosystem II > assembly
